Organism: Streptomyces tsukubensis NRRL18488. Proteins placed by automatic annotation (unreviewed entries).

Sub-pathway: D-glyceraldehyde 3-phosphate and beta-D-fructose 6-phosphate from D-ribose 5-phosphate and D-xylulose 5-phosphate (non-oxidative stage)
Step 2 of 3: transaldolase (EC 2.2.1.2). Genes: tal (STSU_027535, I2MWD2)
  D-sedoheptulose 7-phosphate + D-glyceraldehyde 3-phosphate = D-erythrose 4-phosphate + beta-D-fructose 6-phosphate [RHEA:17053]

Sub-pathway: D-ribulose 5-phosphate from D-glucose 6-phosphate (oxidative stage)
Step 1 of 3: glucose-6-phosphate dehydrogenase (NADP(+)) (EC 1.1.1.49); glucose-6-phosphate dehydrogenase [NAD(P)(+)] (EC 1.1.1.363). Genes: zwf (STSU_027530, I2MWD1)
  D-glucose 6-phosphate + NADP(+) = 6-phospho-D-glucono-1,5-lactone + NADPH + H(+) [RHEA:15841]
Step 2 of 3: 6-phosphogluconolactonase (EC 3.1.1.31). Genes: pgl (STSU_027520, I2MWC9)
  6-phospho-D-glucono-1,5-lactone + H2O = 6-phospho-D-gluconate + H(+) [RHEA:12556]
Step 3 of 3: phosphogluconate dehydrogenase (NADP(+)-dependent, decarboxylating) (EC 1.1.1.44). Genes: STSU_002680 (I2NAK9)
  6-phospho-D-gluconate + NADP(+) = D-ribulose 5-phosphate + CO2 + NADPH [RHEA:10116]

Pathway: pentose phosphate pathway (carbohydrate degradation) in Streptomyces tsukubensis NRRL18488.
